DNA replication in Candidatus Jidaibacter acanthamoebae

Class: Genetic information processing. Proteins placed by automatic annotation (unreviewed entries).

Member: ribonucleoside-diphosphate reductase (EC 1.17.4.1). Genes: nrdA_2 (NF27_FX00330, A0A0C1MRR6), nrdF_2 (NF27_EY01300, A0A0C1QHQ1)
  a 2'-deoxyribonucleoside 5'-diphosphate + [thioredoxin]-disulfide + H2O = a ribonucleoside 5'-diphosphate + [thioredoxin]-dithiol [RHEA:23252]
